Pathway: Phenylalanine, tyrosine and tryptophan biosynthesis - Reichenbachiella carrageenanivorans
KEGG pathway rcg00400
Organism: Reichenbachiella carrageenanivorans (Prokaryotes > Bacteria > Bacteroidota > Reichenbachiella)
Genes are placed on KEGG's reference pathway by orthology. The organism may not use every step.
Class: Metabolism > Amino acid metabolism

[Tryptophan biosynthesis, chorismate => tryptophan (module M00023, complete in this genome)]
Step 1: Chorismate => Anthranilate. Chorismate + Ammonia <=> Anthranilate + Pyruvate + H2O (R00985, EC 4.1.3.27). Catalysed by anthranilate synthase component I: N7E81_16305; anthranilate synthase component II: N7E81_16300. Alternatively: Chorismate + L-Glutamine <=> Anthranilate + Pyruvate + L-Glutamate (R00986, EC 4.1.3.27). Catalysed by anthranilate synthase component I: N7E81_16305; anthranilate synthase component II: N7E81_16300.
Step 2: Anthranilate <=> N-(5-Phospho-D-ribosyl)anthranilate. N-(5-Phospho-D-ribosyl)anthranilate + Diphosphate <=> Anthranilate + 5-Phospho-alpha-D-ribose 1-diphosphate (R01073, EC 2.4.2.18). Catalysed by anthranilate phosphoribosyltransferase: trpD (N7E81_16295).
Step 3: N-(5-Phospho-D-ribosyl)anthranilate <=> 1-(2-Carboxyphenylamino)-1-deoxy-D-ribulose 5-phosphate (R03509, EC 5.3.1.24). Catalysed by phosphoribosylanthranilate isomerase: N7E81_14655, N7E81_16285.
Step 4: 1-(2-Carboxyphenylamino)-1-deoxy-D-ribulose 5-phosphate <=> Indoleglycerol phosphate. 1-(2-Carboxyphenylamino)-1-deoxy-D-ribulose 5-phosphate <=> Indoleglycerol phosphate + CO2 + H2O (R03508, EC 4.1.1.48). Catalysed by indole-3-glycerol phosphate synthase: trpC (N7E81_16290).
Step 5: Indoleglycerol phosphate <=> L-Tryptophan. L-Serine + Indoleglycerol phosphate <=> L-Tryptophan + D-Glyceraldehyde 3-phosphate + H2O (R02722, EC 4.2.1.20). Catalysed by tryptophan synthase alpha chain: trpA (N7E81_16275); tryptophan synthase beta chain: trpB (N7E81_16280).

[Shikimate pathway, phosphoenolpyruvate + erythrose-4P => chorismate (module M00022, partly present)]
Step 1: Phosphoenolpyruvate + D-Erythrose 4-phosphate => 2-Dehydro-3-deoxy-D-arabino-heptonate 7-phosphate. Reaction R01826. No gene is listed for this step.
Step 2: 2-Dehydro-3-deoxy-D-arabino-heptonate 7-phosphate => 3-Dehydroquinate. 2-Dehydro-3-deoxy-D-arabino-heptonate 7-phosphate <=> 3-Dehydroquinate + Orthophosphate (R03083, EC 4.2.3.4). Catalysed by 3-dehydroquinate synthase: aroB (N7E81_17835).
Step 3: 3-Dehydroquinate <=> 3-Dehydroshikimate. 3-Dehydroquinate <=> 3-Dehydroshikimate + H2O (R03084, EC 4.2.1.10). Catalysed by 3-dehydroquinate dehydratase II: aroQ (N7E81_01070).
Step 4: 3-Dehydroshikimate <=> Shikimate. Reaction R02413. No gene is listed for this step.
Step 5: Shikimate => Shikimate 3-phosphate. ATP + Shikimate <=> ADP + Shikimate 3-phosphate (R02412, EC 2.7.1.71). Catalysed by shikimate kinase: N7E81_06120.
Step 6: Shikimate 3-phosphate <=> 5-O-(1-Carboxyvinyl)-3-phosphoshikimate. Phosphoenolpyruvate + Shikimate 3-phosphate <=> Orthophosphate + 5-O-(1-Carboxyvinyl)-3-phosphoshikimate (R03460, EC 2.5.1.19). Catalysed by 3-phosphoshikimate 1-carboxyvinyltransferase: N7E81_17850.
Step 7: 5-O-(1-Carboxyvinyl)-3-phosphoshikimate => Chorismate. 5-O-(1-Carboxyvinyl)-3-phosphoshikimate <=> Chorismate + Orthophosphate (R01714, EC 4.2.3.5). Catalysed by chorismate synthase: aroC (N7E81_04250).

[Phenylalanine biosynthesis, chorismate => phenylpyruvate => phenylalanine (module M00024, partly present)]
Step 1: Chorismate <=> Prephenate (R01715, EC 5.4.99.5). Catalysed by chorismate mutase: N7E81_12665.
Step 2: Prephenate => Phenylpyruvate. Prephenate <=> Phenylpyruvate + H2O + CO2 (R01373, EC 4.2.1.51). Catalysed by prephenate dehydratase: N7E81_12650.
Step 3: Phenylpyruvate <=> L-Phenylalanine. L-Phenylalanine + 2-Oxoglutarate <=> Phenylpyruvate + L-Glutamate (R00694, EC 2.6.1.1, 2.6.1.9). Catalysed by aspartate aminotransferase: N7E81_13315; histidinol-phosphate aminotransferase: hisC (N7E81_05425).

[Tyrosine biosynthesis, chorismate => HPP => tyrosine (module M00025, partly present)]
Step 1: Chorismate <=> Prephenate. Reaction R01715 (N7E81_12665), as in step 1 of module M00024.
Step 2: Prephenate <=> 3-(4-Hydroxyphenyl)pyruvate. Prephenate + NAD+ <=> 3-(4-Hydroxyphenyl)pyruvate + CO2 + NADH + H+ (R01728, EC 1.3.1.12). Catalysed by prephenate dehydrogenase: N7E81_12660.
Step 3: 3-(4-Hydroxyphenyl)pyruvate <=> L-Tyrosine. L-Tyrosine + 2-Oxoglutarate <=> 3-(4-Hydroxyphenyl)pyruvate + L-Glutamate (R00734, EC 2.6.1.1, 2.6.1.9). Catalysed by aspartate aminotransferase: N7E81_13315; histidinol-phosphate aminotransferase: hisC.

[Further reactions]
  L-Arogenate => L-Phenylalanine. L-Arogenate <=> L-Phenylalanine + H2O + CO2 (R00691, EC 4.2.1.51). Catalysed by prephenate dehydratase: N7E81_12650.
  Indoleglycerol phosphate <=> Indole. Indoleglycerol phosphate <=> Indole + D-Glyceraldehyde 3-phosphate (R02340, EC 4.2.1.20). Catalysed by tryptophan synthase alpha chain: trpA; tryptophan synthase beta chain: trpB.
  Indole => L-Tryptophan. L-Serine + Indole <=> L-Tryptophan + H2O (R00674, EC 4.2.1.20). Catalysed by tryptophan synthase alpha chain: trpA; tryptophan synthase beta chain: trpB.

[Modules complete in this genome]
  Tryptophan biosynthesis, chorismate => tryptophan (M00023)
